Target: CCDC14
Organism: Homo sapiens
Evidence: text mining, prediction, high-throughput screens or automatic expansion of pathway diagrams; not curated as such by hand
Identifier: Q49A88
Protein name: Coiled-coil domain-containing protein 14

Text-mined or predicted regulation:
Transcription factors without a cited paper, each regulates transcription of CCDC14: CEBPA, E2F4, ETS1, TFAP2C [PAZAR, DoRothEA confidence D]